Protein homeostasis > autophagy > phagophore expansion > ATG8-phosphatidylethanolamine conjugation system > ATG8-conjugation E2 protein (ATG3)
Dioscorea dumetorum, MapMan bin assignment (PLAZA 5.0)

Identifier: 19.3.3.4.3
Parent bin: Protein homeostasis > autophagy > phagophore expansion > ATG8-phosphatidylethanolamine conjugation system

Genes assigned to this bin (2):
- DDU598G0006
- DDU102G0238
